Organism: Camellia sinensis
Source: TeaCyc enzyme list, placed on PMN pathways by enzyme name (computationally predicted pathway/genome database)

Reactions in order:
1. oleoyl-CoA + a glycerolipid <=> a [glycerolipid]-oleate + coenzyme A (EC 2.3.1.23)
   no enzyme is linked to this step in the database
2. a [glycerolipid]-oleate + 2 reduced ferredoxin [iron-sulfur] cluster + dioxygen + 2 H+ => a [glycerolipid]-linoleate + 2 oxidized ferredoxin [iron-sulfur] cluster + 2 H2O (EC 1.14.19.23)
   no enzyme is linked to this step in the database
3. a [glycerolipid]-oleate + 2 ferrocytochrome b5 + dioxygen + 2 H+ => a [glycerolipid]-linoleate + 2 ferricytochrome b5 + 2 H2O (EC 1.14.19.22)
   enzyme: oleoyl-lipid 12-desaturase, encoded by CSS0026605, CSS0011144, CSS0033797, CSS0036379
   follows step 1
4. a [glycerolipid]-linoleate + coenzyme A => linoleoyl-CoA + a glycerolipid (EC 2.3.1.23)
   no enzyme is linked to this step in the database
   follows step 2

Genes (4): CSS0026605, CSS0011144, CSS0033797, CSS0036379

The pathway described above is: linoleate biosynthesis I (plants)

Identifier: PWY-5995
Pathway class: Linoleate Biosynthesis
Linked pathways: oleoyl-CoA -> oleate biosynthesis I (plants); a [glycerolipid]-linoleate -> α-linolenate biosynthesis I (plants and red algae)
Evidence in the reference record: curator inference

Summary (from the reference record of this pathway):
Linoleate (18:2) is a polyunsaturated fatty acid that is abundant in many vegetable oils, especially safflower and sunflower oils. It is an essential dietary requirement for all mammals that lack the delta12 desaturase that produces it. Linolenate (18:3), a further desaturated form from linoleate is the precursor of plant hormone jasmonic acids. Linoleate is derived from oleate (18:1). The second double bound was inserted after oleate is attached to lipids (see glycolipid desaturation, phospholipid desaturation). As depicted here, free oleate after released from oleoyl-[acp], is activated as oleoyl-CoA. Oleoyl-CoA is then incorporated into lipids and is further desaturated to linoleoyl groups.
